Cysteine biosynthesis in Abyssogena phaseoliformis symbiont OG214

Genome GCF_016592595.1 (Gammaproteobacteria); 3 of 8 orthologous groups present.

- MET3, Sulfate adenylyltransferase small subunit (COG2046; EC 2.7.7.4): CVPH_RS08600 (WP_201341325.1, 402 aa)
- CysE, Serine acetyltransferase (COG1045; EC 2.3.1.30): CVPH_RS04170 (WP_201342248.1, 232 aa)
- CysK, Cysteine synthase (COG0031; EC 2.5.1.47): CVPH_RS05950 (WP_201340817.1, 295 aa)
Not found in this genome: CysN (COG2895), CysC (COG0529), CysH (COG0175), CysJ (COG0369), CysI (COG0155)
